Target: Taco1
Organism: Rattus norvegicus (translated from human by orthology)
Evidence: text mining, prediction, high-throughput screens or automatic expansion of pathway diagrams; not curated as such by hand
Identifier: B2RYT9
Protein name: Translational activator of cytochrome c oxidase 1

Text-mined or predicted regulation:
1. Transcription factors without a cited paper, each regulates transcription of Taco1: A0A8I5ZMQ8, Ets1, Gata2, Hnf4a, Tfap2c [PAZAR, DoRothEA confidence D]; A6JL60 [ENCODE-proximal]; E2f4 [ARACNe-GTEx, PAZAR, DoRothEA confidence D]